Starch and sucrose metabolism - Bifidobacterium thermophilum
KEGG pathway btp00500
Organism: Bifidobacterium thermophilum (Prokaryotes > Bacteria > Actinomycetota > Bifidobacterium)
Derived from the reference map by orthology, which does not show that the pathway is active here.
Class: Metabolism > Carbohydrate metabolism

## Glycogen degradation, glycogen => glucose-6P (module M00855, complete in this genome)
1. Starch => D-Glucose 1-phosphate. Starch + Orthophosphate <=> Amylose + D-Glucose 1-phosphate (R02111, EC 2.4.1.1). Catalysed by glycogen phosphorylase: D805_0047; 4-alpha-glucanotransferase: D805_1459, D805_1691; pullulanase: D805_0968, D805_1690.
2. D-Glucose 1-phosphate <=> D-Glucose 6-phosphate (R08639, EC 5.4.2.2). Catalysed by phosphoglucomutase: D805_1385.

## Further reactions
Amylose <=> Starch (R02110, EC 2.4.1.18). Catalysed by 1,4-alpha-glucan branching enzyme: D805_0868.
Starch => Maltodextrin. Starch + n H2O <=> (n+1) Maltodextrin (R11261, EC 3.2.1.68). Catalysed by isoamylase: D805_0891, D805_1456.
D-Glucose 1-phosphate => UDP-glucose. UTP + D-Glucose 1-phosphate <=> Diphosphate + UDP-glucose (R00289, EC 2.7.7.9). Catalysed by UTP--glucose-1-phosphate uridylyltransferase: D805_1040.
D-Glucose 6-phosphate <=> D-Fructose 6-phosphate (R00771, EC 5.3.1.9). Catalysed by glucose-6-phosphate isomerase: pgi (D805_0324).
alpha-Maltose 1-phosphate => Amylose. alpha-Maltose 1-phosphate + Amylose(n) <=> Orthophosphate + Amylose(n+2) (R09994, EC 2.4.99.16). Catalysed by starch synthase (maltosyl-transferring): D805_1569.
Cellobiose => D-Glucose. Cellobiose + H2O <=> 2 D-Glucose (R00306, EC 3.2.1.21). Catalysed by beta-glucosidase: D805_0495.
Cellulose => Cellodextrin. Cellulose + H2O <=> Cellulose + Cellodextrin (R11307, EC 3.2.1.4). Catalysed by endoglucanase: D805_0646, D805_1196.
Cellodextrin => Cellobiose + D-Glucose. Cellodextrin + (n-2) H2O <=> (n-2) D-Glucose + Cellobiose (R02887, EC 3.2.1.21). Catalysed by beta-glucosidase: D805_0495.
Cellodextrin <=> Cellobiose (R11308, EC 3.2.1.4). Catalysed by endoglucanase: D805_0646, D805_1196.
Starch <=> Dextrin + Maltose (R02112, EC 3.2.1.1). Catalysed by alpha-amylase: D805_0969; maltose alpha-D-glucosyltransferase / alpha-amylase: D805_1686.
Maltose => D-Glucose. Maltose + H2O <=> 2 D-Glucose (R00028, EC 3.2.1.20). Catalysed by alpha-glucosidase: D805_0133, D805_1350.
Maltose <=> alpha,alpha-Trehalose (R01557, EC 5.4.99.16). Catalysed by maltose alpha-D-glucosyltransferase / alpha-amylase: D805_1686.
Maltose => D-Glucose + Amylose. Amylose + n D-Glucose <=> n Maltose (R05196, EC 2.4.1.25). Catalysed by 4-alpha-glucanotransferase: D805_1459, D805_1691.
Dextrin => D-Glucose. Dextrin + H2O <=> D-Glucose + Dextrin (R01791, EC 3.2.1.10). Catalysed by oligo-1,6-glucosidase: D805_1797.
Maltodextrin => Maltose. Maltodextrin + H2O <=> Maltose (R11262, EC 3.2.1.1). Catalysed by alpha-amylase: D805_0969; maltose alpha-D-glucosyltransferase / alpha-amylase: D805_1686.
Sucrose => D-Glucose + D-Fructose. Sucrose + H2O <=> D-Fructose + D-Glucose (R00801, EC 3.2.1.10, 3.2.1.20, 3.2.1.26). Catalysed by oligo-1,6-glucosidase: D805_1797; alpha-glucosidase: D805_0133, D805_1350; beta-fructofuranosidase: D805_0552, D805_1288.
D-Fructose => D-Fructose 6-phosphate. ATP + D-Fructose <=> ADP + D-Fructose 6-phosphate (R00760, EC 2.7.1.4). Catalysed by fructokinase: D805_0648.
Sucrose <=> D-Fructose + D-Glucose 1-phosphate. Sucrose + Orthophosphate <=> D-Fructose + D-Glucose 1-phosphate (R00803, EC 2.4.1.7). Catalysed by sucrose phosphorylase: D805_0116.
Sucrose 6-phosphate => D-Fructose + D-Glucose 6-phosphate. Sucrose 6-phosphate + H2O <=> D-Fructose + D-Glucose 6-phosphate (R03921, EC 3.2.1.26). Catalysed by beta-fructofuranosidase: D805_0552, D805_1288.
Sucrose => D-Fructose + Amylose. Sucrose + Amylose <=> D-Fructose + Amylose (R01823, EC 2.4.1.4). Catalysed by amylosucrase: D805_1514.
Isomaltose => D-Glucose. Isomaltose + H2O <=> alpha-D-Glucose + D-Glucose (R01718, EC 3.2.1.10). Catalysed by oligo-1,6-glucosidase: D805_1797.
1,3-beta-D-Glucan => D-Glucose. 1,3-beta-D-Glucan + H2O <=> D-Glucose + 1,3-beta-D-Glucan (R00308, EC 3.2.1.58). Catalysed by glucan 1,3-beta-glucosidase: D805_0070.
beta-D-Glucoside => D-Glucose. beta-D-Glucoside + H2O <=> D-Glucose + ROH (R03527, EC 3.2.1.21). Catalysed by beta-glucosidase: D805_0495.

## Modules complete in this genome
Glycogen degradation, glycogen => glucose-6P (M00855)
